1-deoxy-D-xylulose 5-phosphate biosynthesis in Sporolactobacillus laevolacticus DSM 442

Class: Metabolic intermediate biosynthesis. Proteins placed by automatic annotation (unreviewed entries).

Sub-pathway: 1-deoxy-D-xylulose 5-phosphate from D-glyceraldehyde 3-phosphate and pyruvate
Step 1 of 1: 1-deoxy-D-xylulose-5-phosphate synthase (EC 2.2.1.7). Genes: dxs (P343_14055, V6IVA5)
  D-glyceraldehyde 3-phosphate + pyruvate + H(+) = 1-deoxy-D-xylulose 5-phosphate + CO2 [RHEA:12605]
